Organism: Leishmania panamensis. Proteins placed by automatic annotation (unreviewed entries).

Member: deoxyhypusine monooxygenase (EC 1.14.99.29). Genes: LPMP_261880 (A0A088RTR7)
  [eIF5A protein]-deoxyhypusine + AH2 + O2 = [eIF5A protein]-hypusine + A + H2O [RHEA:14101]

Pathway: eIF5A hypusination (protein modification) in Leishmania panamensis.
